Gut microbiome atlas model msp_0717: Reactions with no subsystem (part 1 of 2)
Organism: unclassified Ruminococcus (metagenomic species pangenome msp_0717)
395 reactions.

reaction | equation | compartment | EC | gene rule | PMID
Triphosphate phosphohydrolase | Phosphate + PPi -> H2O + Triphosphate | cytosol | 3.6.1.25, 3.6.1.1 | - | -
ATP:polyphosphate phosphotransferase | ADP + H+ + Triphosphate -> ATP + PPi | cytosol | 2.7.4.1 | - | -
adenylate kinase (Inorganic triphosphate) | AMP + H+ + Triphosphate <-> ADP + PPi | cytosol | 2.7.4.3 | - | -
Adenosine 3',5'-bisphosphate 3'(2')-phosphohydrolase | H2O + Adenosine 3-5-bisphosphate -> Phosphate + AMP + H+ | cytosol | 3.1.3.7 | - | -
Acetamide amidohydrolase | H2O + Acetamide -> NH3 + Acetate | cytosol | 3.5.1.4 | - | -
O-Acetylhomoserine succinate-lyase (adding cysteine) | Selenocysteine + O-Acetylhomoserine <-> Acetate + H+ + Selenocystathionine | cytosol | 2.5.1.48 | - | -
Selenocystathionine Lysteine-lyase (deaminating) | H2O + Selenocystathionine <-> NH3 + 2-Oxobutyrate + Selenocysteine | cytosol | 4.4.1.1 | - | -
(S)-2-Aceto-2-hydroxybutanoate pyruvate-lyase (carboxylating) | 2-Oxobutyrate + 2-Hydroxyethyl-ThPP -> TPP + 2-Aceto-2-hydroxybutanoate | cytosol | 2.2.1.6 | - | -
2-Acetolactate pyruvate-lyase (carboxylating) | TPP + ALCTT <-> Pyruvate + 2-Hydroxyethyl-ThPP | cytosol | 2.2.1.6 | - | -
Cystathionine L-homocysteine-lyase (deaminating) | H2O + Cystathionine <-> NH3 + Pyruvate + Homocysteine | cytosol | 4.4.1.8 | - | -
Phosphoenolpyruvate:protein-L-histidine N-pros-phosphotransferase | Pyruvate + H+ + Protein N-pros-phosphohistidine -> Phosphoenolpyruvate + Protein histidine | cytosol | 2.7.3.9 | - | -
CTP:pyruvate O2-phosphotransferase | Phosphoenolpyruvate + CDP -> Pyruvate + CTP | cytosol | 2.7.1.40 | - | -
rxn90004 | Pyruvate + dCTP <-> Phosphoenolpyruvate + dCDP | cytosol | 2.7.1.40 | - | -
UTP:pyruvate O2-phosphotransferase | UDP + Phosphoenolpyruvate -> Pyruvate + UTP | cytosol | 2.7.1.40 | - | -
rxn90005 | Pyruvate + TTP <-> Phosphoenolpyruvate + dTDP | cytosol | 2.7.1.40 | - | -
ITP:pyruvate O2-phosphotransferase | Phosphoenolpyruvate + IDP -> Pyruvate + ITP | cytosol | 2.7.1.40 | - | -
ITP:D-fructose-6-phosphate 1-phosphotransferase | ITP + D-fructose-6-phosphate -> IDP + D-fructose-1,6-bisphosphate | cytosol | 2.7.1.11 | - | -
adentylate kinase (ITP) | AMP + ITP <-> ADP + IDP | cytosol | 2.7.4.3 | - | -
ITP:Sedoheptulose 7-phosphate 1-phosphotransferase | ITP + Sedoheptulose7-phosphate -> IDP + Sedoheptulose 1,7-bisphosphate | cytosol | 2.7.1.11 | - | -
UTP:D-fructose-6-phosphate 1-phosphotransferase | UTP + D-fructose-6-phosphate -> UDP + D-fructose-1,6-bisphosphate | cytosol | 2.7.1.11 | - | -
UTP:Sedoheptulose 7-phosphate 1-phosphotransferase | UTP + Sedoheptulose7-phosphate -> UDP + Sedoheptulose 1,7-bisphosphate | cytosol | 2.7.1.11 | - | -
UDP-N-acetylglucosamine diphosphorylase | UTP + N-Acetyl-D-glucosamine1-phosphate <-> PPi + UDP-N-acetyl-D-galactosamine | cytosol | 2.7.7.23 | - | -
UDP-N-acetyl-D-galactosamine pyrophosphohydrolase (periplasm) | H2O + UDP-N-acetyl-D-galactosamine -> UMP + N-Acetyl-D-galactosamine 1-phosphate | cytosol | 3.6.1.45 | - | -
UDPMurAc(oyl-L-Ala-D-gamma-Glu-L-Lys-D-Ala-D-Ala):undecaprenyl- | Undecaprenylphosphate + UDP-N-acetylmuramoyl-L-alanyl-D-glutamyl-L-lysyl-D-alanyl-D-alanine <-> UMP + N-acetylmuramoyl-L-alanyl-D-glutamyl-L-lysyl-D-alanyl-D-alanine-diphosphoundecaprenol | cytosol | 2.7.8.13 | - | -
UDP-N-acetylglucosamine-N-acetylmuramyl-(pentapeptide)pyrophosphoryl-undecaprenol N-acetylglucosamine transferase | UDP-N-acetylglucosamine + N-acetylmuramoyl-L-alanyl-D-glutamyl-L-lysyl-D-alanyl-D-alanine-diphosphoundecaprenol <-> UDP + Undecaprenyl-diphospho-N-acetylmuramoyl-(N-acetylglucosamine)-L-alanyl-D-glutamyl-L-lysyl-D-alanyl-D-alanine | cytosol | 2.4.1.227 | - | -
Undecaprenyl-diphospho-N-acetylmuramoyl-(N-acetylglucosamine)- | ATP + NH3 + Undecaprenyl-diphospho-N-acetylmuramoyl-(N-acetylglucosamine)-L-alanyl-D-glutamyl-L-lysyl-D-alanyl-D-alanine -> ADP + Phosphate + H+ + Undecaprenyl-diphospho-N-acetylmuramoyl-(N-acetylglucosamine)-L-alanyl-D-glutaminyl-L-lysyl-D-alanyl-D-alanine | cytosol | 6.3.1.2 | - | -
Biomass_Bacteria | 54.613 H2O + 59.98 ATP + 0.001787 NAD + 4.5e-05 NADH + 0.000335 NADPH + 0.000112 NADP + 0.000168 CoA + 0.01128 NH3 + 0.000223 FAD + 0.000223 Pyridoxal phosphate + 0.000223 S-Adenosyl-L-methionine + 0.000279 Acetyl-CoA + 0.2557 L-Glutamate + 0.000223 Heme + 0.003008 Mn2+ + 0.5953 Glycine + 0.003008 Zn2+ + 0.4991 L-Alanine + 0.2091 GTP + 0.3334 L-Lysine + 0.2342 L-Aspartate + 0.000223 GSH + 0.00376 Sulfate + 0.2874 L-Arginine + 0.1298 CTP + 0.2557 L-Glutamine + 0.2097 L-Serine + 0.000223 TPP + 0.003008 Cu2+ + 0.1493 L-Methionine + 0.1401 UTP + 0.004512 Ca2+ + 0.05523 L-Tryptophan + 0.18 L-Phenylalanine + 0.134 L-Tyrosine + 3.1e-05 Malonyl-CoA + 9.8e-05 Succinyl-CoA + 0.08899 L-Cysteine + 0.000223 Tetrahydrofolate + 0.004512 Cl- + 0.4378 L-Leucine + 0.02481 dATP + 0.03327 Putrescine + 0.0921 L-Histidine + 0.000223 5-10-Methylenetetrahydrofolate + 0.2148 L-Proline + 0.2342 L-Asparagine + 0.003008 Co2+ + 0.4119 L-Valine + 0.2465 L-Threonine + 0.000223 10-Formyltetrahydrofolate + 0.000223 Chorismate + 0.000223 Riboflavin + 0.02561 dGTP + 0.007519 Mg + 0.006744 Spermidine + 0.2823 L-Isoleucine + 0.000223 5-Methyltetrahydrofolate + 0.02561 dCTP + 0.02481 TTP + 0.000223 Siroheme + 5.5e-05 Bactoprenyl diphosphate + 0.006767 Fe2+ + 0.006767 fe3 + 0.001345 two linked disacharide tripeptide murein units (uncrosslinked, middle of chain) + 0.000605 two disacharide linked murein units, tripeptide crosslinked tetrapeptide (A2pm->D-ala) (middle of chain) + 0.005381 two linked disacharide tetrapeptide murein units (uncrosslinked, middle of chain) + 0.005448 two disacharide linked murein units, tetrapeptide corsslinked tetrapeptide (A2pm->D-ala) (middle of chain) + 0.000673 three disacharide linked murein units (tetrapeptide crosslinked tetrapeptide (A2pm->D-ala) & tetrapeptide corsslinked tetrapeptide (A2pm->D-ala)) (middle of chain) -> 59.81 ADP + 58.8062 Phosphate + 0.7498 PPi + 59.81 H+ + Biomass | cytosol | - | - | -
CTP:D-fructose-6-phosphate 1-phosphotransferase | CTP + D-fructose-6-phosphate -> CDP + D-fructose-1,6-bisphosphate | cytosol | 2.7.1.11 | - | -
CTP:Sedoheptulose 7-phosphate 1-phosphotransferase | CTP + Sedoheptulose7-phosphate -> CDP + Sedoheptulose 1,7-bisphosphate | cytosol | 2.7.1.11 | - | -
CDP-diacylglycerol synthetase (n-C12:0) | CTP + 1,2-didodecanoyl-sn-glycerol 3-phosphate <-> PPi + CDP-1,2-didodecanoylglycerol | cytosol | 2.7.7.41 | - | -
Phosphatidylglycerol synthase (n-C12:0) | Glycerol-3-phosphate + CDP-1,2-didodecanoylglycerol <-> CMP + Phosphatidylglycerophosphate didodecanoyl | cytosol | 2.7.8.5 | - | -
CDP-diacylglycerol synthetase (n-C14:0) | CTP + 1,2-ditetradecanoyl-sn-glycerol 3-phosphate <-> PPi + CDP-1,2-ditetradecanoylglycerol | cytosol | 2.7.7.41 | - | -
Phosphatidylglycerol synthase (n-C14:0) | Glycerol-3-phosphate + CDP-1,2-ditetradecanoylglycerol <-> CMP + Phosphatidylglycerophosphate ditetradecanoyl | cytosol | 2.7.8.5 | - | -
CDP-diacylglycerol synthetase (n-C14:1) | CTP + 1,2-ditetradec-7-enoyl-sn-glycerol 3-phosphate <-> PPi + CDP-1,2-ditetradec-7-enoylglycerol | cytosol | 2.7.7.41 | - | -
Phosphatidylglycerol synthase (n-C14:1) | Glycerol-3-phosphate + CDP-1,2-ditetradec-7-enoylglycerol <-> CMP + Phosphatidylglycerophosphate ditetradec-7-enoyl | cytosol | 2.7.8.5 | - | -
CDP-diacylglycerol synthetase (n-C16:0) | CTP + 1,2-dihexadecanoyl-sn-glycerol 3-phosphate <-> PPi + CDP-1,2-dihexadecanoylglycerol | cytosol | 2.7.7.41 | - | -
Phosphatidylglycerol synthase (n-C16:0) | Glycerol-3-phosphate + CDP-1,2-dihexadecanoylglycerol -> CMP + Phosphatidylglycerophosphate dihexadecanoyl | cytosol | 2.7.8.5 | - | -
CDP-diacylglycerol synthetase (n-C16:1) | CTP + 1,2-dihexadec-9-enoyl-sn-glycerol 3-phosphate <-> PPi + CDP-1,2-dihexadec-9-enoylglycerol | cytosol | 2.7.7.41 | - | -
Phosphatidylglycerol synthase (n-C16:1) | Glycerol-3-phosphate + CDP-1,2-dihexadec-9-enoylglycerol <-> CMP + Phosphatidylglycerophosphate dihexadec-9-enoyl | cytosol | 2.7.8.5 | - | -
CDP-diacylglycerol synthetase (n-C18:0) | CTP + 1,2-dioctadecanoyl-sn-glycerol 3-phosphate <-> PPi + CDP-1,2-dioctadecanoylglycerol | cytosol | 2.7.7.41 | - | -
Phosphatidylglycerol synthase (n-C18:0) | Glycerol-3-phosphate + CDP-1,2-dioctadecanoylglycerol <-> CMP + Phosphatidylglycerophosphate dioctadecanoyl | cytosol | 2.7.8.5 | - | -
CDP-diacylglycerol synthetase (n-C18:1) | CTP + 1,2-dioctadec-11-enoyl-sn-glycerol 3-phosphate <-> PPi + CDP-1,2-dioctadec-11-enoylglycerol | cytosol | 2.7.7.41 | - | -
Phosphatidylglycerol synthase (n-C18:1) | Glycerol-3-phosphate + CDP-1,2-dioctadec-11-enoylglycerol <-> CMP + Phosphatidylglycerophosphate dioctadec-11-enoyl | cytosol | 2.7.8.5 | - | -
ribonucleoside-triphosphate reductase (CTP) (flavodoxin) | CTP + flavodoxin (reduced) <-> H2O + dCTP + flavodoxin (oxidized) | cytosol | - | - | -
flavodoxin reductase (NADPH) | NADPH + H+ + flavodoxin (oxidized) <-> NADP + flavodoxin (reduced) | cytosol | 1.18.1.2 | - | -
ribonucleoside-triphosphate reductase (ATP) (flavodoxin) | ATP + flavodoxin (reduced) <-> H2O + dATP + flavodoxin (oxidized) | cytosol | - | - | -
rxn90003 | H+ + dATP + 3-Phosphoglycerate <-> dADP + 1,3-Bisphospho-D-glycerate | cytosol | 2.7.2.3 | - | -
rxn90002 | H+ + 3-Phosphoglycerate + dGTP <-> 1,3-Bisphospho-D-glycerate + dGDP | cytosol | 2.7.2.3 | - | -
mevalonate kinase (ctp) | CTP + Mevalonic acid -> CDP + 5-phosphomevalonate | cytosol | 2.7.1.36 | - | -
phosphopantothenate-cysteine ligase | CTP + L-Cysteine + 4-phosphopantothenate -> Phosphate + H+ + CDP + (R)-4'-Phosphopantothenoyl-L-cysteine | cytosol | 6.3.2.5 | - | -
isoheptadecanoyl-phosphatidate cytidylyltransferase | CTP + 1,2-diisoheptadecanoyl-sn-glycerol 3-phosphate <-> PPi + CDP-1,2-diisoheptadecanoylglycerol | cytosol | 2.7.7.41 | - | -
isoheptadecanoyl-CDPdiacylglycerol:sn-glycerol-3-phosphate 3-phosphatidyltransferase | Glycerol-3-phosphate + CDP-1,2-diisoheptadecanoylglycerol -> CMP + Diisoheptadecanoylphosphatidylglycerophosphate | cytosol | 2.7.8.5 | - | -
anteisoheptadecanoyl-phosphatidate cytidylyltransferase | CTP + 1,2-dianteisoheptadecanoyl-sn-glycerol 3-phosphate <-> PPi + CDP-1,2-dianteisoheptadecanoylglycerol | cytosol | 2.7.7.41 | - | -
anteisoheptadecanoyl-CDPdiacylglycerol:sn-glycerol-3-phosphate 3-phosphatidyltransferase | Glycerol-3-phosphate + CDP-1,2-dianteisoheptadecanoylglycerol -> CMP + Dianteisoheptadecanoylphosphatidylglycerophosphate | cytosol | 2.7.8.5 | - | -
isotetradecanoyl-phosphatidate cytidylyltransferase | CTP + 1,2-diisotetradecanoyl-sn-glycerol 3-phosphate <-> PPi + CDP-1,2-diisotetradecanoylglycerol | cytosol | 2.7.7.41 | - | -
isotetradecanoyl-CDPdiacylglycerol:sn-glycerol-3-phosphate 3-phosphatidyltransferase | Glycerol-3-phosphate + CDP-1,2-diisotetradecanoylglycerol -> CMP + Diisotetradecanoylphosphatidylglycerophosphate | cytosol | 2.7.8.5 | - | -
isopentadecanoyl-phosphatidate cytidylyltransferase | CTP + 1,2-diisopentadecanoyl-sn-glycerol 3-phosphate <-> PPi + CDP-1,2-diisopentadecanoylglycerol | cytosol | 2.7.7.41 | - | -
isopentadecanoyl-CDPdiacylglycerol:sn-glycerol-3-phosphate 3-phosphatidyltransferase | Glycerol-3-phosphate + CDP-1,2-diisopentadecanoylglycerol -> CMP + Diisopentadecanoylphosphatidylglycerophosphate | cytosol | 2.7.8.5 | - | -
anteisopentadecanoyl-phosphatidate cytidylyltransferase | CTP + 1,2-dianteisopentadecanoyl-sn-glycerol 3-phosphate <-> PPi + CDP-1,2-dianteisopentadecanoylglycerol | cytosol | 2.7.7.41 | - | -
anteisopentadecanoyl-CDPdiacylglycerol:sn-glycerol-3-phosphate 3-phosphatidyltransferase | Glycerol-3-phosphate + CDP-1,2-dianteisopentadecanoylglycerol -> CMP + Dianteisopentadecanoylphosphatidylglycerophosphate | cytosol | 2.7.8.5 | - | -
isohexadecanoyl-phosphatidate cytidylyltransferase | CTP + 1,2-diisohexadecanoyl-sn-glycerol 3-phosphate <-> PPi + CDP-1,2-diisohexadecanoylglycerol | cytosol | 2.7.7.41 | - | -
isohexadecanoyl-CDPdiacylglycerol:sn-glycerol-3-phosphate 3-phosphatidyltransferase | Glycerol-3-phosphate + CDP-1,2-diisohexadecanoylglycerol -> CMP + Diisohexadecanoylphosphatidylglycerophosphate | cytosol | 2.7.8.5 | - | -
D-xylulose-5-phosphate:thiamin diphosphate | TPP + D-Xylulose5-phosphate <-> Glyceraldehyde3-phosphate + 2-(1,2-Dihydroxyethyl)-TPP | cytosol | 2.2.1.1, 2.2.1.3 | - | -
D-Sedoheptulose-7-phosphate:thiamin diphosphate | TPP + Sedoheptulose7-phosphate <-> ribose-5-phosphate + 2-(1,2-Dihydroxyethyl)-TPP | cytosol | 2.2.1.1 | - | -
D-Mannose-6-phosphate ketol-isomerase | D-mannose-6-phosphate <-> D-fructose-6-phosphate | cytosol | 5.3.1.8 | - | -
Pyrophosphate:D-fructose-6-phosphate 1-phosphotransferase | PPi + D-fructose-6-phosphate -> Phosphate + H+ + D-fructose-1,6-bisphosphate | cytosol | 2.7.1.90 | - | -
D-Glucose-6-phosphate ketol-isomerase | D-glucose-6-phosphate <-> D-fructose-6-phosphate | cytosol | 5.3.1.9 | - | -
trans-1,2-dihydrobenzene-1,2-diol:NADP+ oxidoreductase | NADP + trans-1,2-Dihydrobenzene-1,2-diol -> NADPH + H+ + Catechol | cytosol | 1.3.1.20 | - | -
6-Phospho-beta-D-glucosyl-(1,4)-D-gluxose glucohydrolase | H2O + cellobiose 6-phoshate -> D-Glucose + D-glucose-6-phosphate | cytosol | 3.2.1.86 | - | -
xylose isomerase | D-Glucose <-> D-Fructose | cytosol | 5.3.1.5 | - | -
ATP:D-fructose 6-phosphotransferase | ATP + D-Fructose -> ADP + D-fructose-6-phosphate | cytosol | 2.7.1.1, 2.7.1.4 | - | -
Amylomaltase (maltohexaose) | Maltose + Maltohexaose <-> D-Glucose + Maltoheptaose | cytosol | 2.4.1.25 | - | -
D-glucose O-acetyltransferase | Acetyl-CoA + D-Glucose -> CoA + 6-Acetyl-D-glucose | cytosol | 2.3.1.79 | - | -
Glucokinase | ATP + D-Glucose -> ADP + beta-D-Glucose 6-phosphate | cytosol | 2.7.1.2 | - | -
beta-glucosidase (methyl-alpha-D-glucoside) | H2O + alpha-Methyl-D-glucoside <-> D-Glucose + Methanol | cytosol | 3.2.1.21 | - | -
beta-glucosidase | H2O + beta-Methylglucoside <-> D-Glucose + Methanol | cytosol | 3.2.1.21 | - | -
Protein-L-glutamate-O4-methyl-ester acylhydrolase | H2O + Protein glutamate methyl ester <-> H+ + Methanol + Protein glutamate | cytosol | 3.1.1.61 | - | -
S-Adenosyl-L-methionine:protein-L-glutamate O-methyltransferase | S-Adenosyl-L-methionine + Protein glutamate -> S-Adenosyl-homocysteine + Protein glutamate methyl ester | cytosol | 2.1.1.80 | - | -
S-Adenosyl-L-methionine:uroporphyrin-III C-methyltransferase | 2 S-Adenosyl-L-methionine + 2 H+ + Uroporphyrin III <-> 2 S-Adenosyl-homocysteine + Sirohydrochlorin | cytosol | 2.1.1.107 | - | -
S-adenosyl-L-methionine:cobalt-factor-II C20-methyltransferase | S-Adenosyl-L-methionine + Cobalt-precorrin 2 <-> S-Adenosyl-homocysteine + H+ + Cobalt-precorrin 3 | cytosol | 2.1.1.151 | - | -
uroporphyrinogen methyltransferase | 2 S-Adenosyl-L-methionine + UroporphyrinogenIII <-> 2 S-Adenosyl-homocysteine + 4 H+ + Sirohydrochlorin | cytosol | 2.1.1.107 | - | -
sirohydrochlorin ferrochelatase | Fe2+ + Sirohydrochlorin <-> 2 H+ + Siroheme | cytosol | - | - | -
Glycerophosphodiester glycerophosphohydrolase | H2O + Glycerophosphodiester -> Alcohol + Glycerol-3-phosphate | cytosol | 3.1.4.46 | - | -
thiol-containing-reductant:hydroperoxide oxidoreductase | H2O + Alcohol + R-S-S-R -> 2 RSH + ROOH | cytosol | 1.11.1.15 | - | -
thiol-containing-reductant:hydroperoxide oxidoreductase | 2 RSH + ROOH <-> H2O + ROH + R-S-S-R | cytosol | 1.11.1.15 | - | -
G3POA_BS | Glycerol-3-phosphate + 0.1 Palmitoyl-CoA + 0.03 strcoa + 0.03 Myristoyl-CoA + 0.07 fa11coa + 0.17 fa12coa + 0.01 fa1coa + 0.2 fa3coa + 0.34 fa4coa + 0.05 fa6coa <-> CoA + 0.01 1ag3p_BS | cytosol | 2.3.1.15 | - | -
glycerol-3-phosphate O-acyltransferase | Glycerol-3-phosphate + 0.1 Palmitoyl-CoA + 0.03 strcoa + 0.03 Myristoyl-CoA + 0.07 Iso-C17:0 CoA + 0.17 Anteiso-C17:0 CoA + 0.01 Iso-C14:0 CoA + 0.2 Iso-C15:0 CoA + 0.34 Anteiso-C15:0 CoA + 0.05 Iso-C16:0 CoA <-> CoA + 0.01 1ag3p_BS | cytosol | 2.3.1.15 | - | -
glycerol-3-phosphate acyltransferase (C12:0) | Glycerol-3-phosphate + Dodecanoyl-ACP -> ACP + 1-dodecanoyl-sn-glycerol 3-phosphate | cytosol | 2.3.1.15 | - | -
tetradecanoyl-ACP:[acyl-carrier-protein] transferase | CoA + Myristoyl-ACP <-> Myristoyl-CoA + ACP | cytosol | 2.3.1.1 | - | -
myristoyl-glycerol-3-phosphate O-acyltransferase | Glycerol-3-phosphate + Myristoyl-CoA -> CoA + 1-tetradecanoyl-sn-glycerol 3-phosphate | cytosol | 2.3.1.15 | - | -
1-tetradecanoyl-sn-glycerol 3-phosphate O-acyltransferase (n-C14:0) | Myristoyl-ACP + 1-tetradecanoyl-sn-glycerol 3-phosphate -> ACP + 1,2-ditetradecanoyl-sn-glycerol 3-phosphate | cytosol | 2.3.1.51 | - | -
1-tetradec-7-enoyl-sn-glycerol 3-phosphate O-acyltransferase (n-C14:1) | Tetradecenoyl-ACP + 1-tetradec-7-enoyl-sn-glycerol 3-phosphate <-> ACP + 1,2-ditetradec-7-enoyl-sn-glycerol 3-phosphate | cytosol | 2.3.1.51 | - | -
1-octadec-7-enoyl-sn-glycerol 3-phosphate O-acyltransferase (n-C18:1) | Octadecenoyl-ACP + 1-octadec-11-enoyl-sn-glycerol 3-phosphate <-> ACP + 1,2-dioctadec-11-enoyl-sn-glycerol 3-phosphate | cytosol | 2.3.1.51 | - | -
glycerol-3-phosphate acyltransferase (C14:1) | Glycerol-3-phosphate + Tetradecenoyl-ACP <-> ACP + 1-tetradec-7-enoyl-sn-glycerol 3-phosphate | cytosol | 2.3.1.15 | - | -
glycerol-3-phosphate acyltransferase (C18:1) | Glycerol-3-phosphate + Octadecenoyl-ACP <-> ACP + 1-octadec-11-enoyl-sn-glycerol 3-phosphate | cytosol | 2.3.1.15 | - | -
Lysophospholipase L1 (2-acylglycerophosphotidate, n-C18:1) (periplasm) | H2O + 1-octadec-11-enoyl-sn-glycerol 3-phosphate -> H+ + Glycerol-3-phosphate + octadecenoate | cytosol | 3.1.1.5 | - | -
glycerol-3-phosphate acyltransferase (C14:0) | Glycerol-3-phosphate + Myristoyl-ACP -> ACP + 1-tetradecanoyl-sn-glycerol 3-phosphate | cytosol | 2.3.1.15 | - | -
Lysophospholipase L1 (2-acylglycerophosphotidate, n-C14:0) (periplasm) | H2O + 1-tetradecanoyl-sn-glycerol 3-phosphate -> H+ + Glycerol-3-phosphate + Myristic acid | cytosol | 3.1.1.5 | - | -
glycerol-3-phosphate acyltransferase (C16:0) | Glycerol-3-phosphate + Palmitoyl-ACP -> ACP + 1-hexadecanoyl-sn-glycerol 3-phosphate | cytosol | 2.3.1.15 | - | -
1-hexadecanoyl-sn-glycerol 3-phosphate O-acyltransferase (n-C16:0) | Palmitoyl-ACP + 1-hexadecanoyl-sn-glycerol 3-phosphate -> ACP + 1,2-dihexadecanoyl-sn-glycerol 3-phosphate | cytosol | 2.3.1.51 | - | -
Lysophospholipase L1 (2-acylglycerophosphotidate, n-C16:0) (periplasm) | H2O + 1-hexadecanoyl-sn-glycerol 3-phosphate -> H+ + Glycerol-3-phosphate + Palmitate | cytosol | 3.1.1.5 | - | -
glycerol-3-phosphate acyltransferase (C16:1) | Glycerol-3-phosphate + Hexadecenoyl-ACP -> ACP + 1-hexadec-9-enoyl-sn-glycerol 3-phosphate | cytosol | 2.3.1.15 | - | -
1-hexadec-7-enoyl-sn-glycerol 3-phosphate O-acyltransferase (n-C16:1) | Hexadecenoyl-ACP + 1-hexadec-9-enoyl-sn-glycerol 3-phosphate -> ACP + 1,2-dihexadec-9-enoyl-sn-glycerol 3-phosphate | cytosol | 2.3.1.51 | - | -
Lysophospholipase L1 (2-acylglycerophosphotidate, n-C16:1) (periplasm) | H2O + 1-hexadec-9-enoyl-sn-glycerol 3-phosphate -> H+ + Glycerol-3-phosphate + hexadecenoate | cytosol | 3.1.1.5 | - | -
glycerol-3-phosphate acyltransferase (C18:0) | Glycerol-3-phosphate + Octadecanoyl-ACP -> ACP + 1-octadecanoyl-sn-glycerol 3-phosphate | cytosol | 2.3.1.15 | - | -
1-octadecanoyl-sn-glycerol 3-phosphate O-acyltransferase (n-C18:0) | Octadecanoyl-ACP + 1-octadecanoyl-sn-glycerol 3-phosphate -> ACP + 1,2-dioctadecanoyl-sn-glycerol 3-phosphate | cytosol | 2.3.1.51 | - | -
Lysophospholipase L1 (2-acylglycerophosphotidate, n-C18:0) (periplasm) | H2O + 1-octadecanoyl-sn-glycerol 3-phosphate -> H+ + Glycerol-3-phosphate + ocdca | cytosol | 3.1.1.5 | - | -
palmitoyl-glycerol-3-phosphate O-acyltransferase | Glycerol-3-phosphate + Palmitoyl-CoA -> CoA + 1-hexadecanoyl-sn-glycerol 3-phosphate | cytosol | 2.3.1.15 | - | -
palmitoyl-1-acylglycerol-3-phosphate O-acyltransferase | Palmitoyl-CoA + 1-hexadecanoyl-sn-glycerol 3-phosphate -> CoA + 1,2-dihexadecanoyl-sn-glycerol 3-phosphate | cytosol | 2.3.1.51 | - | -
isoheptadecanoyl-glycerol-3-phosphate O-acyltransferase | Glycerol-3-phosphate + fa11coa -> CoA + 1-isoheptadecanoyl-sn-glycerol 3-phosphate | cytosol | 2.3.1.15 | - | -
isoheptadecanoyl-1-acylglycerol-3-phosphate O-acyltransferase | fa11coa + 1-isoheptadecanoyl-sn-glycerol 3-phosphate -> CoA + 1,2-diisoheptadecanoyl-sn-glycerol 3-phosphate | cytosol | 2.3.1.51 | - | -
anteisoheptadecanoyl-glycerol-3-phosphate O-acyltransferase | Glycerol-3-phosphate + fa12coa -> CoA + 1-anteisoheptadecanoyl-sn-glycerol 3-phosphate | cytosol | 2.3.1.15 | - | -
anteisoheptadecanoyl-1-acylglycerol-3-phosphate O-acyltransferase | fa12coa + 1-anteisoheptadecanoyl-sn-glycerol 3-phosphate -> CoA + 1,2-dianteisoheptadecanoyl-sn-glycerol 3-phosphate | cytosol | 2.3.1.51 | - | -
isotetradecanoyl-glycerol-3-phosphate O-acyltransferase | Glycerol-3-phosphate + fa1coa -> CoA + 1-isotetradecanoyl-sn-glycerol 3-phosphate | cytosol | 2.3.1.15 | - | -
isotetradecanoyl-1-acylglycerol-3-phosphate O-acyltransferase | fa1coa + 1-isotetradecanoyl-sn-glycerol 3-phosphate -> CoA + 1,2-diisotetradecanoyl-sn-glycerol 3-phosphate | cytosol | 2.3.1.51 | - | -
isopentadecanoyl-glycerol-3-phosphate O-acyltransferase | Glycerol-3-phosphate + fa3coa -> CoA + 1-isopentadecanoyl-sn-glycerol 3-phosphate | cytosol | 2.3.1.15 | - | -
isopentadecanoyl-1-acylglycerol-3-phosphate O-acyltransferase | fa3coa + 1-isopentadecanoyl-sn-glycerol 3-phosphate -> CoA + 1,2-diisopentadecanoyl-sn-glycerol 3-phosphate | cytosol | 2.3.1.51 | - | -
anteisopentadecanoyl-glycerol-3-phosphate O-acyltransferase | Glycerol-3-phosphate + fa4coa -> CoA + 1-anteisopentadecanoyl-sn-glycerol 3-phosphate | cytosol | 2.3.1.15 | - | -
anteisopentadecanoyl-1-acylglycerol-3-phosphate O-acyltransferase | fa4coa + 1-anteisopentadecanoyl-sn-glycerol 3-phosphate -> CoA + 1,2-dianteisopentadecanoyl-sn-glycerol 3-phosphate | cytosol | 2.3.1.51 | - | -
isohexadecanoyl-glycerol-3-phosphate O-acyltransferase | Glycerol-3-phosphate + fa6coa -> CoA + 1-isohexadecanoyl-sn-glycerol 3-phosphate | cytosol | 2.3.1.15 | - | -
isohexadecanoyl-1-acylglycerol-3-phosphate O-acyltransferase | fa6coa + 1-isohexadecanoyl-sn-glycerol 3-phosphate -> CoA + 1,2-diisohexadecanoyl-sn-glycerol 3-phosphate | cytosol | 2.3.1.51 | - | -
fatty-acid-CoA ligase (octadecanoate transport via vectoral Co-A coupling) | ATP + CoA + H+ + ocdca -> PPi + AMP + strcoa | cytosol | 6.2.1.3 | - | -
stearoyl-1-acylglycerol-3-phosphate O-acyltransferase | strcoa + 1-octadecanoyl-sn-glycerol 3-phosphate -> CoA + 1,2-dioctadecanoyl-sn-glycerol 3-phosphate | cytosol | 2.3.1.51 | - | -
fatty-acid-CoA ligase (hexadecenoate transport via vectoral Co-A coupling) | ATP + CoA + H+ + hexadecenoate -> PPi + AMP + Hexadecenoyl-CoA | cytosol | 6.2.1.3 | - | -
myristoyl-1-acylglycerol-3-phosphate O-acyltransferase | Myristoyl-CoA + 1-tetradecanoyl-sn-glycerol 3-phosphate -> CoA + 1,2-ditetradecanoyl-sn-glycerol 3-phosphate | cytosol | 2.3.1.51 | - | -
fatty-acid-CoA ligase (octadecenoate transport via vectoral Co-A coupling) | ATP + CoA + H+ + octadecenoate -> PPi + AMP + Octadecenoyl-CoA | cytosol | 6.2.1.3 | - | -
Lysophospholipase L1 (2-acylglycerophosphotidate, n-C14:1) (periplasm) | H2O + 1-tetradec-7-enoyl-sn-glycerol 3-phosphate -> H+ + Glycerol-3-phosphate + tetradecenoate | cytosol | 3.1.1.5 | - | -
fatty-acid-CoA ligase (tetradecenoate transport via vectoral Co-A coupling) | ATP + CoA + H+ + tetradecenoate -> PPi + AMP + Tetradecenoyl-CoA | cytosol | 6.2.1.3 | - | -
1-tetradecanoyl-sn-glycerol 3-phosphate O-acyltransferase (n-C12:0) | Dodecanoyl-ACP + 1-dodecanoyl-sn-glycerol 3-phosphate -> ACP + 1,2-didodecanoyl-sn-glycerol 3-phosphate | cytosol | 2.3.1.51 | - | -
Lysophospholipase L1 (2-acylglycerophosphotidate, n-C12:0) (periplasm) | H2O + 1-dodecanoyl-sn-glycerol 3-phosphate -> H+ + Glycerol-3-phosphate + ddca | cytosol | 3.1.1.5 | - | -
fatty-acid-CoA ligase (dodecanoate transport via vectoral Co-A coupling) | ATP + CoA + H+ + ddca -> PPi + AMP + Lauroyl-CoA | cytosol | 6.2.1.3 | - | -
Dethiobiotin:sulfur sulfurtransferase | 2 S + Dethiobiotin -> BIOT + H2S | cytosol | 2.8.1.6 | - | -
Biotin:apo-[acetyl-CoA:carbondioxide ligase (ADP-forming)] ligase | ATP + H+ + BIOT + Apo-[acetyl-CoA carboxylase] -> PPi + AMP + Holo-[acetyl-CoA carboxylase] | cytosol | 6.3.4.15 | - | -
sn-Glycero-3-phospho-1-inositol glycerophosphohydrolase | H2O + sn-glycero-3-Phospho-1-inositol -> Glycerol-3-phosphate + L-Inositol | cytosol | 3.1.4.44, 3.1.4.46 | - | -
5-Methyltetrahyfrofolate:(acceptor) oxidoreductase | 5-10-Methylenetetrahydrofolate + FADH2 <-> FAD + 5-Methyltetrahydrofolate | cytosol | 1.5.1.20, 1.7.99.5 | - | -
S-(5-deoxy-D-ribos-5-yl)-L-homocysteine homocysteine-lyase | H2O + S-Ribosylhomocysteine -> D-Ribose + Homocysteine | cytosol | 4.4.1.21 | - | -
citrate hydro-lyase | Citrate <-> Isocitrate | cytosol | 4.2.1.3 | - | -
Acetyl-CoA:maltose O-acetyltransferase | Acetyl-CoA + Maltose -> CoA + Acetyl-maltose | cytosol | 2.3.1.79 | - | -
10-Formyltetrahydrofolate:L-glutamate ligase (ADP-forming) | ATP + L-Glutamate + 10-Formyltetrahydrofolate -> ADP + Phosphate + H+ + 10-Formyl-THF-L-glutamate | cytosol | 6.3.2.12, 6.3.2.17 | - | -
10-Formyltetrahydrofolyl L-glutamate:L-glutamate gamma-ligase | ATP + L-Glutamate + 10-Formyl-THF-L-glutamate -> ADP + Phosphate + H+ + 10-Formyl-THF-polyglutamate | cytosol | 6.3.2.17 | - | -
Lactose 6-phosphate galactohydrolase | H2O + Lactose-6-phosphate -> Phosphate + H+ + LACT | cytosol | 3.2.1.23 | - | -
Lactose galactohydrolase | H2O + LACT -> D-Glucose + Galactose | cytosol | 3.2.1.108, 3.2.1.23 | - | -
aldose-1-epimerase | beta D-Galactose <-> Galactose | cytosol | 5.1.3.3 | - | -
Purine nucleoside:orthophosphate ribosyltransferase | Phosphate + H+ + Nebularine <-> Purine + Ribose 1-phosphate | cytosol | 2.4.2.1 | - | -
Shikimate:NADP+ 5-oxidoreductase | NADPH + H+ + 5-Dehydroshikimate -> NADP + Shikimate | cytosol | 1.1.1.25 | - | -
2-Acyl-sn-glycero-3-phosphocholine acylhydrolase | H2O + 3-Lysolecithin -> Carboxylic acid + H+ + Glycerophosphocholine | cytosol | 3.1.1.5 | - | -
(R)-10-Hydroxystearate 10-hydro-lyase | H2O + Oleate -> (R)-10-Hydroxystearate | cytosol | 4.2.1.53 | - | -
dTDPglucose 4-epimerase | dTDPglucose <-> dTDP-galactose | cytosol | 5.1.3.2 | - | -
2-Acetolactate methylmutase | 2-Oxo-3-hydroxyisovalerate -> ALCTT | cytosol | 5.4.99.3, 1.1.1.86 | - | -
Acetyl-CoA:chloramphenicol O3-acetyltransferase | Acetyl-CoA + Chloramphenicol -> CoA + Chloramphenicol 3-acetate | cytosol | 2.3.1.28 | - | -
Galactosylglycerol galactohydrolase | H2O + Galactosylglycerol -> Glycerol + Galactose | cytosol | 3.2.1.23 | - | -
(S,S)-Butane-2,3-diol:NAD+ oxidoreductase | NAD + (S,S)-2,3-Butanediol <-> NADH + H+ + (S)-Acetoin | cytosol | 1.1.1.76 | - | -
Digalactosylceramide galactohydrolase | H2O + Digalactosylceramide -> Galactose + Cerebroside | cytosol | 3.2.1.22 | - | -
L-Glutaminyl-peptide gamma-gluramyltransferase (cyclizing) | H+ + L-Glutaminyl-peptide -> NH3 + 5-Oxoprolyl-peptide | cytosol | 2.3.2.5 | - | -
N-Acetylmuramoyl-Ala amidohydrolase | H2O + N-Acetylmuramoyl-Ala <-> L-Alanine + N-Acetyl-D-muramoate | cytosol | 3.5.1.28 | - | -
N-Acetylmuramoyl-Ala amidohydrolase | H2O + N-Acetylmuramoyl-Ala <-> L-Alanine + N-Acetylmuramate | cytosol | 3.5.1.28 | - | -
Trihexosylceramide N-acetylhexosaminohydrolase | H2O + Globoside -> N-Acetyl-D-chondrosamine + Trihexosylceramide | cytosol | 3.2.1.52 | - | -
3-Phospho-D-erythronate hydro-lyase | 3-Phospho-D-erythronate <-> H2O + Phosphoenol-4-deoxy-3-tetrulosonate | cytosol | 4.2.1.11 | - | -
(S)-4-Amino-5-oxopentanoate:NADP+ 5-oxidoreductase | NADP + Phosphate + L-Glutamate1-semialdehyde <-> NADPH + L-Glutamyl 1-phosphate | cytosol | 1.2.1.41 | - | -
Glycodeoxycholate amidohydrolase | H2O + Glycodeoxycholate <-> Glycine + Deoxycholate | cytosol | 3.5.1.24 | - | -
thiazole phosphate synthesis (xylulose 5-phosphate), yeast-specific | Glycine + H+ + L-Cysteine + D-Xylulose5-phosphate + O-Acetyl-L-homoserine -> 3 H2O + CO2 + NH3 + Pyruvate + Acetate + GABA + 4-Methyl-5--2-phosphoethyl-thiazole | cytosol | - | - | -
Taurodeoxycholate amidohydrolase | H2O + Taurodeoxycholate <-> Taurine + Deoxycholate | cytosol | 3.5.1.24 | - | -
1-(1-Alkenyl)-sn-glycero-3-phosphocholine acylhydrolase | H2O + 1-Alkenylglycerophosphocholine -> H+ + Glycerophosphocholine + Alkenate | cytosol | 3.1.1.5 | - | -
UDPgalactose:beta-D-galactosyl-1,4-N-acetyl-D-glucosamine | UDP-galactose + N-Acetyllactosamine <-> UDP + alpha-D-Galactosyl-1,3-beta-D-galactosyl-1,4-N-acetyl-D-glucosamine | cytosol | 2.4.1.87 | - | -
UDPgalactose:beta-D-galactosyl-beta-1,4-N-acetyl-D-glucosaminyl- | UDP-galactose + beta-D-Galactosyl-beta-1,4-N-acetyl-D-glucosaminylglycopeptide <-> UDP + alpha-D-Galactosyl-1,3-D-galactosylbeta-1,4-N-acetyglucosaminyl- glycopeptide | cytosol | 2.4.1.87 | - | -
ATP:L-methione S-adenosyltransferase | H2O + ATP + Selenomethionine <-> Phosphate + PPi + Se-Adenosylselenomethionine | cytosol | 2.5.1.6 | - | -
dTDP-6-deoxy-L-mannose:NADP+ 4-oxidoreductase | NADPH + H+ + GDP-4-oxo-L-rhamnose -> NADP + GDP-L-rhamnose | cytosol | 1.1.1.133 | - | -
rxn03282 | NAD + 5beta-Cholestane-3alpha,7alpha,26-triol <-> NADH + H+ + 3alpha,7alpha-Dihydroxy-5beta-cholestan-26-al | cytosol | 1.1.1.1 | - | -
Bilirubin beta-diglucuronide glucuronosohydrolase | 2 H2O + 4 H+ + Bilirubin-bisglucuronoside -> 2 Glucuronate + D-Urobilinogen | cytosol | 3.2.1.31 | - | -
Bilirubin beta-diglucuronide glucuronosohydrolase | 2 H2O + 6 H+ + Bilirubin-bisglucuronoside + Donor <-> 2 Glucuronate + D-Urobilinogen + Oxidized donor | cytosol | 1.-.-.-, 3.2.1.31 | - | -
Undecaprenyl-diphospho-N-acetylmuramoyl-(N-acetylglucosamine)- | ATP + NH3 + Undecaprenyl-diphospho-N-acetylmuramoyl--N-acetylglucosamine-L-ala-D-glu-meso-2-6-diaminopimeloyl-D-ala-D-ala -> ADP + Phosphate + H+ + Undecaprenyl-diphospho-N-acetylmuramoyl-(N-acetylglucosamine)-L-alanyl-D-glutaminyl-meso-2,6-diaminopimeloyl-D-alanyl-D-alanine | cytosol | 6.3.1.2 | - | -
Gal-beta1->3GalNAc-beta1->4Gal-beta1->4Glc-beta1->1'Cer | H2O + GA1 -> Galactose + GA2 | cytosol | 3.2.1.23 | - | -
beta-D-Galactosyl-1,4-beta-D-glucosylceramide | H2O + GA2 -> N-Acetyl-D-chondrosamine + LacCer | cytosol | 3.2.1.52 | - | -
rxn03548 | trans-3-Chloro-2-propene-1-ol -> 2 H+ + 3-Chloroallyl aldehyde | cytosol | 1.1.1.1 | - | -
rxn03549 | cis-3-Chloro-2-propene-1-ol -> 2 H+ + 3-Chloroallyl aldehyde | cytosol | 1.1.1.1 | - | -
trans-hexaprenyltranstransferase | Isopentenyldiphosphate + all-trans-Hexaprenyl diphosphate -> PPi + all-trans-Heptaprenyl diphosphate | cytosol | 2.5.1.30 | - | -
nitric oxide, NAD(P)H2:oxygen oxidoreductase | NADH + 2 O2 + 2 NO -> NAD + H+ + 2 Nitrate | cytosol | 1.14.12.17 | - | -
nitric oxide, NADPH2:oxygen oxidoreductase | NADPH + 2 O2 + 2 NO -> NADP + H+ + 2 Nitrate | cytosol | 1.14.12.17 | - | -
S-adenosyl-L-methionine:(E)-prop-1-ene-1,2,3-tricarboxylate | S-Adenosyl-L-methionine + trans-Aconitate -> S-Adenosyl-homocysteine + (E)-3-(Methoxycarbonyl)pent-2-enedioate | cytosol | 2.1.1.144 | - | -
di-trans,poly-cis-decaprenyl-diphosphate:isopentenyl-diphosphate | Isopentenyldiphosphate + all trans Decaprenyl diphosphate -> PPi + Bactoprenyl diphosphate | cytosol | 2.5.1.31 | - | -
murein polymerizing transglycosylase 2 (three linked units) | Undecaprenyl-diphospho-N-acetylmuramoyl--N-acetylglucosamine-L-ala-D-glu-meso-2-6-diaminopimeloyl-D-ala-D-ala + two linked disacharide pentapeptide murein units (uncrosslinked, middle of chain) <-> Bactoprenyl diphosphate + three linked disacharide pentapeptide murein units (uncrosslinked, middle of chain) | cytosol | - | - | -
murein crosslinking transpeptidase 1A:(A2pm->D-ala) (periplasm) | three linked disacharide pentapeptide murein units (uncrosslinked, middle of chain) <-> 2 D-Alanine + three disacharide linked murein units (pentapeptide crosslinked tetrapeptide (A2pm->D-ala) tetrapeptide corsslinked tetrapeptide (A2pm->D-ala)) (middle of chain) | cytosol | - | - | -
murein D,D-carboxypeptidase (murein5px4p) (periplasm) | H2O + two disacharide linked murein units, pentapeptide crosslinked tetrapeptide (A2pm->D-ala) (middle of chain) <-> D-Alanine + two disacharide linked murein units, tetrapeptide corsslinked tetrapeptide (A2pm->D-ala) (middle of chain) | cytosol | 3.4.16.4 | - | -
murein D,D-carboxypeptidase (murein5px4px4p) (periplasm) | H2O + three disacharide linked murein units (pentapeptide crosslinked tetrapeptide (A2pm->D-ala) tetrapeptide corsslinked tetrapeptide (A2pm->D-ala)) (middle of chain) <-> D-Alanine + three disacharide linked murein units (tetrapeptide crosslinked tetrapeptide (A2pm->D-ala) & tetrapeptide corsslinked tetrapeptide (A2pm->D-ala)) (middle of chain) | cytosol | 3.4.16.4 | - | -
murein D,D-carboxypeptidase (murein5p5p) (periplasm) | H2O + two linked disacharide pentapeptide murein units (uncrosslinked, middle of chain) <-> D-Alanine + two linked disacharide pentapeptide and tetrapeptide murein units (uncrosslinked, middle of chain) | cytosol | 3.4.16.4 | - | -
murein D,D-carboxypeptidase (murein5p4p) (periplasm) | H2O + two linked disacharide pentapeptide and tetrapeptide murein units (uncrosslinked, middle of chain) <-> D-Alanine + two linked disacharide tetrapeptide murein units (uncrosslinked, middle of chain) | cytosol | 3.4.16.4 | - | -
murein D,D-carboxypeptidase (murein5p3p) (periplasm) | H2O + two linked disacharide pentapeptide and tripeptide murein units (uncrosslinked, middle of chain) <-> D-Alanine + two linked disacharide tetrapeptide and tripeptide murein units (uncrosslinked, middle of chain) | cytosol | 3.4.16.4 | - | -